L-kynurenine degradation in Pseudoxanthomonas taiwanensis J19

Class: Amino-acid degradation. Proteins placed by automatic annotation (unreviewed entries).

Sub-pathway: L-alanine and anthranilate from L-kynurenine
Step 1 of 1: kynureninase (EC 3.7.1.3). Genes: kynU (L613_002300000170, A0A562DMR1)
  3-hydroxy-L-kynurenine + H2O = 3-hydroxyanthranilate + L-alanine + H(+) [RHEA:25143]
  L-kynurenine + H2O = anthranilate + L-alanine + H(+) [RHEA:16813]
